One subsystem of EMBL GEMs Thauera aminoaromatica S2, a genome-scale metabolic model of Thauera aminoaromatica S2: 58 reactions and 56 genes.
The model file names no subsystems; reactions are grouped by the subsystem or pathway that their identifiers have in BiGG, VMH, KEGG or MetaCyc, so a group may be only a fragment of its pathway.

1. 2hh24dd hydratase
   H2O + 2-Hydroxyhepta-2-4-dienedioate => 2,4-Dihydroxyhept-2-enedioate  (cytosol)
   Genes: WP_004265878.1

2. 2,4-dihydroxyhept-2-ene-1,7-dioic acid aldolase, EC 4.1.2.52
   2,4-Dihydroxyhept-2-enedioate => Pyruvate + Succinic semialdehyde  (cytosol)

3. Methylisocitrate lyase, EC 4.1.3.30
   Methylisocitrate <=> Pyruvate + Succinate  (cytosol)

4. 3-oxoacid CoA-transferase (Succinyl-CoA: 3-methylbutanoate)
   Succinyl-CoA + 3-Methylbutanoic acid <=> Succinate + Isovaleryl-CoA  (cytosol)
   Genes: WP_004306966.1

5. 4-methyl-2-oxopentaoate dehydrogenase (ferredoxin)
   4-Methyl-2-oxopentanoate + CoA + Ferredoxin (oxidized form 4:2) <=> CO2 + H+ + Isovaleryl-CoA + Ferredoxin (reduced form 4:2)  (cytosol)

6. Pyruvate synthase
   2-Oxobutanoate + CoA + Ferredoxin (oxidized form 4:2) <=> CO2 + H+ + Propanoyl-CoA + Ferredoxin (reduced form 4:2)  (cytosol)

7. 3-methyl-2-oxopentanoate dehydrogenase (ferredoxin)
   (S)-3-Methyl-2-oxopentanoate + CoA + Ferredoxin (oxidized form 4:2) <=> CO2 + H+ + 2-Methylbutanoyl-CoA + Ferredoxin (reduced form 4:2)  (cytosol)

8. 2-methylcitrate synthase, EC 2.3.3.5
   H2O + Oxaloacetate + Propanoyl-CoA => 2-Methylcitrate + CoA + H+  (cytosol)

9. 2-methylcitrate dehydratase, EC 4.2.1.79
   2-Methylcitrate => Cis-2-Methylaconitate + H2O  (cytosol)

10. 2-methylisocitrate dehydratase, EC 4.2.1.99
   Cis-2-Methylaconitate + H2O <=> Methylisocitrate  (cytosol)
   Genes: WP_004301251.1 or WP_004301253.1

11. Phosphate acetyltransferase, EC 2.3.1.8
   Phosphate + Propanoyl-CoA => CoA + Propanoyl phosphate  (cytosol)

12. Propionate kinase, EC 2.7.2.15
   ADP + Propanoyl phosphate <=> ATP + Propionate (n-C3:0)  (cytosol)
   Genes: WP_004299299.1

13. Acetate-CoA ligase (ADP-forming), EC 6.2.1.13
   ATP + CoA + Propionate (n-C3:0) => ADP + Phosphate + Propanoyl-CoA  (cytosol)
   Genes: WP_004305932.1 or WP_004308966.1

14. Arabinose-5-phosphate isomerase, EC 5.3.1.13
   D-Ribulose 5-phosphate <=> D-Arabinose 5-phosphate  (cytosol)

15. N-acetylmuramate 6-phosphate hydrolase, EC 4.2.1.126
   N-acetylmuramate 6-phosphate + H2O => N-Acetyl-D-glucosamine 6-phosphate + D-Lactate  (cytosol)

16. N-acetylmannosamine 6-phosphate epimerase, EC 5.1.3.9
   N-Acetyl-D-mannosamine 6-phosphate <=> N-Acetyl-D-glucosamine 6-phosphate  (cytosol)

17. Alcohol dehydrogenase (glycerol), EC 1.1.1.72
   D-Glyceraldehyde + H+ + NADH <=> Glycerol + NAD+  (cytosol)
   Genes: WP_004310381.1

18. Glycerol kinase, EC 2.7.1.30
   ATP + Glycerol => ADP + Glycerol 3-phosphate + H+  (cytosol)
   Genes: WP_004317056.1

19. Glycerol-3-phosphate dehydrogenase (NADP), EC 1.1.1.94
   Glycerol 3-phosphate + NADP+ <=> Dihydroxyacetone phosphate + H+ + NADPH  (cytosol)
   Genes: WP_004326032.1

20. Aldehyde dehydrogenase (phenylacetaldehyde, NAD), EC 1.2.1.5
   H2O + NAD+ + Phenylacetaldehyde <=> 2 H+ + NADH + Phenylacetic acid  (cytosol)
   Genes: WP_004303188.1

21. Phenylacetate-CoA ligase, EC 6.2.1.30
   ATP + CoA + Phenylacetic acid => AMP + Phenylacetyl-CoA + Diphosphate  (cytosol)
   Genes: WP_004298384.1 or WP_004299614.1 or WP_004299881.1

22. Ring 1,2-phenylacetyl-CoA epoxidase (NADPH)
   H+ + NADPH + O2 + Phenylacetyl-CoA => H2O + NADP+ + Ring 1,2-epoxyphenylacetyl-CoA  (cytosol)
   Genes: WP_004299872.1 and WP_004299873.1 and WP_004299874.1 and WP_004299876.1 and WP_004299878.1

23. Ring 1,2-epoxyphenylacetyl-CoA isomerase (oxepin-CoA forming)
   Ring 1,2-epoxyphenylacetyl-CoA <=> 2-oxepin-2(3H)-ylideneacetyl-CoA  (cytosol)
   Genes: WP_004299887.1

24. Oxepin-CoA hydrolase/ 3-oxo-5,6-dehydrosuberyl-CoA semialdehyde dehydrogenase (NADP+)
   2-oxepin-2(3H)-ylideneacetyl-CoA + 2 H2O + NADP+ => 3-oxo-5,6-dehydrosuberyl-CoA + 2 H+ + NADPH  (cytosol)
   Genes: WP_004313762.1

25. 3-oxo-5,6-dehydrosuberyl-CoA thiolase, EC 2.3.1.223
   3-oxo-5,6-dehydrosuberyl-CoA + CoA => 2,3-dehydroadipyl-CoA + Acetyl-CoA  (cytosol)
   Genes: WP_004299880.1 and WP_004299887.1

26. 2,3-dehydroadipyl-CoA hydratase, EC 4.2.1.17
   2,3-dehydroadipyl-CoA + H2O <=> (3S)-3-Hydroxyadipyl-CoA  (cytosol)
   Genes: WP_004300927.1 or WP_004308191.1

27. 3-hydroxyadipyl-CoA dehydrogenase (NAD+), EC 1.1.1.35
   (3S)-3-Hydroxyadipyl-CoA + NAD+ <=> H+ + NADH + 3-Oxoadipyl-CoA  (cytosol)

28. Aldehyde dehydrogenase (propanal, NADP)
   H2O + NADP+ + Propanal => 2 H+ + NADPH + Propionate (n-C3:0)  (cytosol)
   Genes: WP_004305670.1

29. Aldehyde dehydrogenase (butanal, NAD)
   Butanal + H2O + NAD+ => Butyrate (n-C4:0) + 2 H+ + NADH  (cytosol)
   Genes: WP_004303188.1

30. N-acetyl-D-mannosamine kinase, EC 2.7.1.60
   N-Acetyl-D-mannosamine + ATP => N-Acetyl-D-mannosamine 6-phosphate + ADP + H+  (cytosol)
   Genes: WP_004306747.1

31. 3,5-cyclic-nucleotide phosphodiesterase
   H2O + Cyclic diguanosine monophosphate => H+ + 5-Phosphoguanylyl(3->5)guanosine  (cytosol)
   Genes: WP_004313699.1 or WP_004314186.1 or WP_004318362.1 or WP_004319523.1 or WP_004321156.1 or WP_004321492.1 or WP_004324452.1 or WP_040829355.1

32. Cytidine hydrolase, EC 3.2.2.8
   Cytidine + H2O => Cytosine + D-Ribose  (cytosol)

33. Ribokinase, EC 2.7.1.15
   ATP + D-Ribose => ADP + H+ + Alpha-D-Ribose 5-phosphate  (cytosol)

34. Phosphopentomutase, EC 5.4.2, 5.4.2.2, 5.4.2.7
   Alpha-D-Ribose 1-phosphate <=> Alpha-D-Ribose 5-phosphate  (cytosol)
   Genes: WP_004304985.1

35. Formyl-CoA Transferase, EC 2.8.3.16
   Formyl-CoA + Oxalate <=> Formate + Oxalyl-CoA  (cytosol)
   Genes: WP_004321125.1

36. Hexokinase (D-mannose:ATP), EC 2.7.1.7
   ATP + D-Mannose => ADP + H+ + D-Mannose 6-phosphate  (cytosol)

37. Mannose-6-phosphate isomerase, EC 5.3.1.8
   D-Mannose 6-phosphate <=> D-Fructose 6-phosphate  (cytosol)
   Genes: WP_040828531.1

38. Phosphomannomutase, EC 5.4.2.8
   D-Mannose 1-phosphate <=> D-Mannose 6-phosphate  (cytosol)
   Genes: WP_004323701.1

39. Hexokinase (D-fructose:ATP), EC 2.7.1.4
   ATP + D-Fructose => ADP + D-Fructose 6-phosphate + H+  (cytosol)
   Genes: WP_004325323.1

40. Hydroxypyruvate isomerase, EC 5.3.1.22
   Hydroxypyruvate <=> 2-Hydroxy-3-oxopropanoate  (cytosol)
   Genes: WP_004303776.1

41. Tartronate semialdehyde reductase, EC 1.1.1.60
   2-Hydroxy-3-oxopropanoate + H+ + NADH <=> (R)-Glycerate + NAD+  (cytosol)
   Genes: WP_004303774.1

42. Hydroxypyruvate reductase (NADH), EC 1.1.1.81
   H+ + Hydroxypyruvate + NADH => (R)-Glycerate + NAD+  (cytosol)
   Genes: WP_004313705.1

43. Lactaldehyde dehydrogenase, EC 1.2.1.22
   H2O + L-Lactaldehyde + NAD+ => 2 H+ + L-Lactate + NADH  (cytosol)
   Genes: WP_004303188.1 or WP_004305670.1 or WP_012586300.1

44. Lacaldehyde reductase (S-propane-1,2-diol forming), EC 1.1.1.77
   H+ + L-Lactaldehyde + NADH <=> (S)-Propane-1,2-diol + NAD+  (cytosol)

45. Methylmalonyl-CoA mutase
   Succinyl-CoA => (S)-Methylmalonyl-CoA  (cytosol)
   Genes: WP_004314665.1

46. Methylmalonyl-CoA decarboxylase, EC 4.1.1.9
   H+ + (S)-Methylmalonyl-CoA => CO2 + Propanoyl-CoA  (cytosol)

47. Methylmalonyl-CoA epimerase, EC 5.1.99.1
   (R)-Methylmalonyl-CoA <=> (S)-Methylmalonyl-CoA  (cytosol)
   Genes: WP_012585922.1

48. Methylmalonyl-CoA mutase, EC 5.4.99.2
   Succinyl-CoA => (R)-Methylmalonyl-CoA  (cytosol)
   Genes: WP_004303344.1 or WP_004314665.1

49. 2-oxopent-4-enoate hydratase, EC 4.2.1.80
   H2O + 2-Oxopent-4-enoate => 4-Hydroxy-2-oxopentanoate  (cytosol)
   Genes: WP_004265878.1 or WP_004265883.1

50. 4-hydroxy-2-oxopentanoate aldolase, EC 4.1.3.39
   4-Hydroxy-2-oxopentanoate => Acetaldehyde + Pyruvate  (cytosol)
   Genes: WP_004265916.1

51. Aldehyde dehydrogenase (acetaldehyde, NAD), EC 1.2.1.5
   Acetaldehyde + H2O + NAD+ => Acetate + 2 H+ + NADH  (cytosol)
   Genes: WP_004303188.1 or WP_004305670.1 or WP_004308006.1 or WP_012586300.1

52. Aldehyde dehydrogenase (acetaldehyde, NADP), EC 1.2.1.5
   Acetaldehyde + H2O + NADP+ => Acetate + 2 H+ + NADPH  (cytosol)
   Genes: WP_004305670.1

53. Phosphoglycolate phosphatase, EC 3.1.3.18
   2-Phosphoglycolate + H2O => Glycolate + Phosphate  (cytosol)
   Genes: WP_004302744.1 or WP_004322781.1

54. Glycolate oxidase
   Glycolate + Ubiquinone-8 => Glyoxylate + Ubiquinol-8  (cytosol)
   Genes: WP_004322877.1 and WP_004322879.1

55. Glycolate oxidase
   Glycolate + Menaquinone 8 => Glyoxylate + Menaquinol 8  (cytosol)
   Genes: WP_004322877.1 and WP_004322879.1

56. Glycolate oxidase
   2-Demethylmenaquinone 8 + Glycolate => 2-Demethylmenaquinol 8 + Glyoxylate  (cytosol)
   Genes: WP_004322877.1 and WP_004322879.1

57. Phosphoglucomutase, EC 5.4.2.5
   D-Glucose 1-phosphate <=> D-Glucose 6-phosphate  (cytosol)
   Genes: WP_004326642.1

58. UDPglucose 4-epimerase, EC 5.1.3.2
   UDPglucose <=> UDPgalactose  (cytosol)
   Genes: WP_004298467.1 or WP_004300712.1

Subsystem: Alternate Carbon Metabolism